Carbohydrate-active enzymes of one genome, by CAZy family (locus or protein name [GenBank protein]).
Glycoside Hydrolases (GH) in 44 proteins; GlycosylTransferases (GT) in 49 proteins; Carbohydrate Esterases (CE) in 4 proteins; Carbohydrate-Binding Modules (CBM) in 9 proteins

GH2 (1): I2F65_05330 [QUY56762.1]
GH3 (4): I2F65_12010 (BglX) [QUY53619.1]; I2F65_07500 (BglX) [QUY57162.1]; I2F65_00260 [QUY55837.1]; I2F65_13110 [QUY53824.1]
GH5+CBM6 (1): I2F65_11875 [QUY57990.1]
GH13 (5): I2F65_16160 [QUY54407.1]; I2F65_05940 [QUY56876.1]; I2F65_17460 [QUY54656.1]; I2F65_14385 [QUY54071.1]; I2F65_04175 [QUY58025.1]
GH16 (1): I2F65_07505 [QUY57163.1]
GH18 (2): I2F65_21970 [QUY55490.1]; I2F65_21975 [QUY55491.1]
GH18+CE4+GT2 (1): I2F65_03955 [QUY56502.1]
GH19 (1): I2F65_01220 [QUY56018.1]
GH20 (1): I2F65_05265 [QUY56750.1]
GH23 (1): I2F65_02795 [QUY56301.1]
GH24 (1): I2F65_12500 [QUY53707.1]
GH25 (1): I2F65_16620 [QUY54495.1]
GH29 (2): I2F65_12820 [QUY53766.1]; I2F65_07285 [QUY57121.1]
GH30 (1): I2F65_07510 [QUY57164.1]
GH35 (1): I2F65_23445 [QUY55764.1]
GH37 (1): I2F65_16405 [QUY54455.1]
GH43 (1): I2F65_23570 [QUY55787.1]
GH73+CBM50+CBM50 (1): I2F65_14445 [QUY54083.1]
GH92 (4): I2F65_21985 [QUY55493.1]; I2F65_21960 [QUY55488.1]; I2F65_00315 [QUY55848.1]; I2F65_15040 [QUY54197.1]
GH97 (1): I2F65_05930 [QUY56874.1]
GH99 (1): I2F65_17945 [QUY54742.1]
GH104 (1): I2F65_11195 [QUY57861.1]
GH109 (1): I2F65_12955 [QUY53793.1]
GH125 (1): I2F65_21965 [QUY55489.1]
GH130 (1): I2F65_21955 [QUY55487.1]
GH144 (1): I2F65_12025 [QUY53622.1]
GH171 (1): I2F65_14295 [QUY54053.1]
GHnc (2): I2F65_00065 [QUY55810.1]; I2F65_01835 [QUY56120.1]
GT1 (1): I2F65_00015 [QUY55800.1]
GT1+GT1 (1): I2F65_13350 [QUY53871.1]
GT2 (17): I2F65_03110 [QUY56350.1]; I2F65_10460 [QUY57725.1]; I2F65_10030 [QUY57642.1]; I2F65_18285 [QUY58134.1]; I2F65_22470 [QUY55586.1]; I2F65_22420 [QUY55577.1]; I2F65_04940 [QUY56687.1]; I2F65_18710 [QUY54882.1]; I2F65_22435 [QUY55580.1]; I2F65_02420 [QUY58011.1]; I2F65_18310 [QUY54811.1]; I2F65_18125 [QUY54776.1]; I2F65_22460 [QUY55584.1]; I2F65_08465 [QUY57347.1]; I2F65_22440 [QUY55581.1]; I2F65_22065 [QUY55508.1]; I2F65_18850 [QUY54908.1]
GT4 (12): I2F65_18295 [QUY54808.1]; I2F65_22415 [QUY55576.1]; I2F65_19250 [QUY54986.1]; I2F65_00255 (BshA) [QUY55836.1]; I2F65_18315 [QUY54812.1]; I2F65_15360 [QUY54259.1]; I2F65_10765 [QUY57782.1]; I2F65_08475 [QUY57349.1]; I2F65_20800 [QUY55272.1]; I2F65_15290 [QUY54246.1]; I2F65_15345 [QUY54256.1]; I2F65_22390 [QUY55571.1]
GT5 (2): I2F65_10510 [QUY57735.1]; I2F65_01995 (fragment) [QUY56149.1]
GT19 (1): I2F65_17950 (LpxB) [QUY54743.1]
GT28 (1): I2F65_20125 (MurG) [QUY55149.1]
GT30 (1): I2F65_18135 [QUY54778.1]
GT32 (1): I2F65_11555 [QUY57927.1]
GT35 (1): I2F65_01930 (GlgP) [QUY56139.1]
GT51 (2): I2F65_21510 [QUY55404.1]; I2F65_12230 (MtgA) [QUY53661.1]
GT119 (2): I2F65_21595 (RodA) [QUY55421.1]; I2F65_20120 [QUY55148.1]
GT122 (1): I2F65_18730 [QUY58138.1]
GT133 (1): I2F65_15370 [QUY54261.1]
GTnc (4): I2F65_14100 [QUY54018.1]; I2F65_22455 [QUY55583.1]; I2F65_18300 [QUY54809.1]; I2F65_20815 [QUY55274.1]
CE4 (1): I2F65_18825 [QUY54903.1]
CE11 (1): I2F65_15220 [QUY54232.1]
CE14 (1): I2F65_18070 (Bshb1) [QUY54765.1]
CBM13 (1): I2F65_17990 [QUY54750.1]
CBM20+CBM20+GH77 (1): I2F65_00190 [QUY55824.1]
CBM48+GH13 (1): I2F65_10515 (GlgB) [QUY57736.1]
CBM50 (1): I2F65_18765 [QUY54892.1]
CBM50+CBM50+CBM50+CBM50 (1): I2F65_22585 [QUY58166.1]
CBM98+CBM48+GH13 (1): I2F65_19470 [QUY58142.1]

Together, these records describe Chryseobacterium arthrosphaerae SQ099.